One subsystem of Gut microbiome atlas model msp_0231, a genome-scale metabolic model of unclassified Erysipelotrichaceae (metagenomic species pangenome msp_0231): 10 reactions.
The model file names no subsystems; reactions are grouped by the subsystem or pathway that their identifiers have in BiGG, VMH, KEGG or MetaCyc, so a group may be only a fragment of its pathway.

1. Palmitoyl-CoA:oxygen 2-oxidoreductase, EC 1.3.3.6, 1.3.99.3, 1.3.99.13, 1.3.99.-
   FADH2 + (2E)-Hexadecenoyl-CoA => FAD + Palmitoyl-CoA  (cytosol)

2. (S)-3-Hydroxybutanoyl-CoA hydro-lyase, EC 4.2.1.17
   (S)-3-Hydroxybutyryl-CoA <=> H2O + Crotonyl-CoA  (cytosol)

3. Butanoyl-CoA:oxygen 2-oxidoreductase, EC 1.3.3.6, 1.3.99.2, 1.3.99.3, 1.3.99.-
   Crotonyl-CoA + FADH2 => FAD + Butyryl-CoA  (cytosol)

4. Octanoyl-CoA:oxygen 2-oxidoreductase, EC 1.3.3.6, 1.3.99.3, 1.3.99.13, 1.3.99.-
   FADH2 + (2E)-Octenoyl-CoA => FAD + Octanoyl-CoA  (cytosol)

5. Lauroyl-CoA:(acceptor) 2,3-oxidoreductase, EC 1.3.3.6, 1.3.99.3, 1.3.99.13, 1.3.99.-
   FADH2 + (2E)-Dodecenoyl-CoA => FAD + Lauroyl-CoA  (cytosol)

6. Tetradecanoyl-CoA:(acceptor) 2,3-oxidoreductase, EC 1.3.3.6, 1.3.99.3, 1.3.99.13, 1.3.99.-
   FADH2 + (2E)-Tetradecenoyl-CoA => FAD + Myristoyl-CoA  (cytosol)

7. Hexanoyl-CoA:(acceptor) 2,3-oxidoreductase, EC 1.3.3.6, 1.3.99.2, 1.3.99.3, 1.3.99.13, 1.3.99.-
   FADH2 + (2E)-Hexenoyl-CoA => FAD + Hexanoyl-CoA  (cytosol)

8. Decanoyl-CoA:(acceptor) 2,3-oxidoreductase, EC 1.3.3.6, 1.3.99.3, 1.3.99.13, 1.3.99.-
   FADH2 + (2E)-Decenoyl-CoA => FAD + Decanoyl-CoA  (cytosol)

9. primary_alcohol:NAD+ oxidoreductase, EC 1.1.1.1, 1.1.1.71
   NADH + H+ + RCHO => NAD + 1-Alcohol  (cytosol)

10. Rubredoxin:NAD+ oxidoreductase, EC 1.18.1.1, 1.18.1.4
   NAD + Reduced rubredoxin <=> NADH + H+ + Oxidized rubredoxin  (cytosol)

Subsystem: Fatty Acid Degradation